Pinene, camphor and geraniol degradation - Vibrio crassostreae
KEGG pathway vcra00907
Organism: Vibrio crassostreae (Prokaryotes > Bacteria > other Gammaproteobacteria > Vibrio)
Projected from a reference pathway through KEGG orthologs, so not all of it need apply to this organism.
Class: Metabolism > Metabolism of terpenoids and polyketides

Reactions:
  7-Methyl-3-oxo-6-octenoyl-CoA => 5-Methylhex-4-enoyl-CoA. 7-Methyl-3-oxo-6-octenoyl-CoA + CoA <=> 5-Methylhex-4-enoyl-CoA + Acetyl-CoA (R08091, EC 2.3.1.16). Catalysed by acetyl-CoA acyltransferase: fadA (IS519_20120), fadI (IS519_05960), fadA (IS519_10560).
  (2E)-5-Methylhexa-2,4-dienoyl-CoA => 3-Hydroxy-5-methylhex-4-enoyl-CoA. (2E)-5-Methylhexa-2,4-dienoyl-CoA + H2O <=> 3-Hydroxy-5-methylhex-4-enoyl-CoA (R08093, EC 4.2.1.17). Catalysed by 3-hydroxyacyl-CoA dehydrogenase / enoyl-CoA hydratase / 3-hydroxybutyryl-CoA epimerase: fadJ (IS519_05955); 3-hydroxyacyl-CoA dehydrogenase / enoyl-CoA hydratase / 3-hydroxybutyryl-CoA epimerase / enoyl-CoA isomerase: fadB (IS519_20115), fadB (IS519_10565).
  3-Hydroxy-5-methylhex-4-enoyl-CoA => 5-Methyl-3-oxo-4-hexenoyl-CoA. 3-Hydroxy-5-methylhex-4-enoyl-CoA + NAD+ <=> 5-Methyl-3-oxo-4-hexenoyl-CoA + NADH + H+ (R08094, EC 1.1.1.35). Catalysed by 3-hydroxyacyl-CoA dehydrogenase / enoyl-CoA hydratase / 3-hydroxybutyryl-CoA epimerase: fadJ; 3-hydroxyacyl-CoA dehydrogenase / enoyl-CoA hydratase / 3-hydroxybutyryl-CoA epimerase / enoyl-CoA isomerase: fadB.
  5-Methyl-3-oxo-4-hexenoyl-CoA => 3-Methylcrotonyl-CoA. 5-Methyl-3-oxo-4-hexenoyl-CoA + CoA <=> 3-Methylcrotonyl-CoA + Acetyl-CoA (R08095, EC 2.3.1.16). Catalysed by acetyl-CoA acyltransferase: fadA, fadI.
  cis-2-Methyl-5-isopropylhexa-2,5-dienoyl-CoA => 3-Hydroxy-2,6-dimethyl-5-methylene-heptanoyl-CoA. cis-2-Methyl-5-isopropylhexa-2,5-dienoyl-CoA + H2O <=> 3-Hydroxy-2,6-dimethyl-5-methylene-heptanoyl-CoA (R06411, EC 4.2.1.17). Catalysed by 3-hydroxyacyl-CoA dehydrogenase / enoyl-CoA hydratase / 3-hydroxybutyryl-CoA epimerase: fadJ; 3-hydroxyacyl-CoA dehydrogenase / enoyl-CoA hydratase / 3-hydroxybutyryl-CoA epimerase / enoyl-CoA isomerase: fadB.
  trans-2-Methyl-5-isopropylhexa-2,5-dienoyl-CoA => 3-Hydroxy-2,6-dimethyl-5-methylene-heptanoyl-CoA. trans-2-Methyl-5-isopropylhexa-2,5-dienoyl-CoA + H2O <=> 3-Hydroxy-2,6-dimethyl-5-methylene-heptanoyl-CoA (R06412, EC 4.2.1.17). Catalysed by 3-hydroxyacyl-CoA dehydrogenase / enoyl-CoA hydratase / 3-hydroxybutyryl-CoA epimerase: fadJ; 3-hydroxyacyl-CoA dehydrogenase / enoyl-CoA hydratase / 3-hydroxybutyryl-CoA epimerase / enoyl-CoA isomerase: fadB.
